Organism: Pitta sordida. Proteins placed by automatic annotation (unreviewed entries).

Member: heparosan-N-sulfate-glucuronate 5-epimerase (EC 5.1.3.17). Genes: Glce (PITSOR_R02637, A0A851FJH8)
  [heparosan-N-sulfate](n) = [heparan-N-sulfate](n) [RHEA:20197]
Member: [heparan sulfate]-glucosamine N-sulfotransferase (EC 2.8.2.8). Genes: Ndst1 (PITSOR_R11820, A0A851EX94)
  alpha-D-glucosaminyl-[heparan sulfate](n) + 3'-phosphoadenylyl sulfate = N-sulfo-alpha-D-glucosaminyl-[heparan sulfate](n) + adenosine 3',5'-bisphosphate + 2 H(+) [RHEA:21980]
Other members. Genes: Ndst4 (PITSOR_R05220, A0A851ESK9), Ndst2 (PITSOR_R08035, A0A851FB12), Ndst3 (PITSOR_R11023, A0A851FNK2)

Pathway: heparin biosynthesis (glycan metabolism) in Pitta sordida.
